EMBL GEMs Rhizobium lusitanum P1 7: Histidine metabolism
Organism: Rhizobium lusitanum P1 7
16 reactions and 22 genes.
The model file names no subsystems; reactions are grouped by the subsystem or pathway that their identifiers have in BiGG, VMH, KEGG or MetaCyc, so a group may be only a fragment of its pathway.

1. Allantoate amidinohydrolase  reversible (ALLTAHr), EC 3.5.3.4
   Allantoate + H2O <-> (-)-Ureidoglycolate + Urea  (cytosol)
   Genes: WP_037197939.1

2. Phosphoribosylpyrophosphate synthetase (PRPPS), EC 2.7.6.1
   ATP + Alpha-D-Ribose 5-phosphate <-> AMP + H+ + 5-Phospho-alpha-D-ribose 1-diphosphate  (cytosol)
   Genes: WP_037194690.1

3. ATP phosphoribosyltransferase (ATPPRT), EC 2.4.2.17
   ATP + 5-Phospho-alpha-D-ribose 1-diphosphate -> Diphosphate + 1-(5-Phosphoribosyl)-ATP  (cytosol)
   Genes: WP_037200809.1

4. Phosphoribosyl-ATP pyrophosphatase (PRATPP), EC 3.6.1.31
   H2O + 1-(5-Phosphoribosyl)-ATP -> H+ + Diphosphate + 1-(5-Phosphoribosyl)-AMP  (cytosol)
   Genes: WP_047559314.1

5. Phosphoribosyl-AMP cyclohydrolase (PRAMPC), EC 3.5.4.19
   H2O + 1-(5-Phosphoribosyl)-AMP -> 1-(5-Phosphoribosyl)-5-[(5-phosphoribosylamino)methylideneamino]imidazole-4-carboxamide  (cytosol)
   Genes: WP_037202238.1 or WP_047559314.1

6. 1-(5-phosphoribosyl)-5-[(5-phosphoribosylamino)methylideneamino)imidazole-4-carboxamide isomerase (PRMICI), EC 5.3.1.16
   1-(5-Phosphoribosyl)-5-[(5-phosphoribosylamino)methylideneamino]imidazole-4-carboxamide <-> 5-[(5-phospho-1-deoxyribulos-1-ylamino)methylideneamino]-1-(5-phosphoribosyl)imidazole-4-carboxamide  (cytosol)
   Genes: WP_037195518.1

7. Imidazole-glycerol-3-phosphate synthase (IG3PS), EC 4.1.3.-
   L-Glutamine + 5-[(5-phospho-1-deoxyribulos-1-ylamino)methylideneamino]-1-(5-phosphoribosyl)imidazole-4-carboxamide -> 5-Amino-1-(5-Phospho-D-ribosyl)imidazole-4-carboxamide + D-erythro-1-(Imidazol-4-yl)glycerol 3-phosphate + L-Glutamate + H+  (cytosol)
   Genes: WP_092573040.1 and WP_092573041.1

8. Imidazoleglycerol-phosphate dehydratase (IGPDH), EC 4.2.1.19
   D-erythro-1-(Imidazol-4-yl)glycerol 3-phosphate -> H2O + 3-(Imidazol-4-yl)-2-oxopropyl phosphate  (cytosol)
   Genes: WP_047559495.1

9. Histidinol-phosphate transaminase (HSTPT), EC 2.6.1.9
   L-Glutamate + 3-(Imidazol-4-yl)-2-oxopropyl phosphate -> 2-Oxoglutarate + L-Histidinol phosphate  (cytosol)
   Genes: WP_004120061.1 or WP_092572844.1

10. Histidinol-phosphatase (HISTP), EC 3.1.3.15
   H2O + L-Histidinol phosphate -> L-Histidinol + Phosphate  (cytosol)
   Genes: WP_037200835.1

11. Histidinol dehydrogenase (HISTD), EC 1.1.1.23
   H2O + L-Histidinol + 2 NAD+ -> 3 H+ + L-Histidine + 2 NADH  (cytosol)
   Genes: WP_037199465.1 or WP_092573551.1

12. Histidase r (HISDr), EC 4.3.1.3
   L-Histidine -> Ammonium + Urocanate  (cytosol)
   Genes: WP_037191650.1 or WP_037192668.1 or WP_037196011.1

13. Urocanase (URCN), EC 4.2.1.49
   H2O + Urocanate -> 4-Imidazolone-5-propanoate  (cytosol)
   Genes: WP_047556238.1 or WP_047637723.1

14. Imidazolonepropionase (IZPN), EC 3.5.2.7
   H2O + 4-Imidazolone-5-propanoate -> H+ + N-Formimidoyl-L-glutamate  (cytosol)
   Genes: WP_092573256.1

15. FORGLUIH, EC 3.5.3.13
   2 H+ + H2O + N-Formimidoyl-L-glutamate -> Ammonia + N-Formyl-L-glutamate  (cytosol)
   Genes: WP_047553850.1

16. N-Formyl-L-glutamate amidohydrolase (NFORGLUAH), EC 3.5.1.68
   H2O + N-Formyl-L-glutamate -> Formate + L-Glutamate + 2 H+  (cytosol)
   Genes: WP_037196586.1

Genes: WP_037197939.1, WP_037200809.1, WP_047553850.1, WP_037191650.1, WP_037192668.1, WP_037196011.1, WP_037199465.1, WP_092573551.1, WP_037200835.1, WP_004120061.1, WP_092572844.1, WP_092573040.1, WP_092573041.1, WP_047559495.1, WP_092573256.1, WP_037196586.1, WP_037202238.1, WP_047559314.1, WP_037195518.1, WP_037194690.1, WP_047556238.1, WP_047637723.1